Organism: Panicum hallii
Source: MapMan bin assignment (PLAZA 5.0)

Component (1):
Pahal.6G266000

Component (1):
Pahal.3G291600

MapMan bin: Carbohydrate metabolism > starch metabolism > biosynthesis > ISA1-ISA2 isoamylase-type starch debranching complex
Identifier: 3.2.2.6
Parent bin: Carbohydrate metabolism > starch metabolism > biosynthesis
Child terms with annotated genes: Carbohydrate metabolism > starch metabolism > biosynthesis > ISA1-ISA2 isoamylase-type starch debranching complex > component ISA1 (1); Carbohydrate metabolism > starch metabolism > biosynthesis > ISA1-ISA2 isoamylase-type starch debranching complex > component ISA2 (1)
